Organism: Streptomyces pluripotens. Proteins placed by automatic annotation (unreviewed entries).

Sub-pathway: menaquinol from 1,4-dihydroxy-2-naphthoate
Step 2 of 2: demethylmenaquinone methyltransferase (EC 2.1.1.163). Genes: menG (LK07_14080, A0A221NYT6)
  a 2-demethylmenaquinol + S-adenosyl-L-methionine = a menaquinol + S-adenosyl-L-homocysteine + H(+) [RHEA:42640]

Not placed at a step:
Member: futalosine hydrolase (EC 3.2.2.26). Genes: mqnB (LK07_19560, A0A221P884)
  futalosine + H2O = dehypoxanthine futalosine + hypoxanthine [RHEA:25904]
Member: aminodeoxyfutalosine synthase (EC 2.5.1.120). Genes: mqnE (LK07_14150, A0A221NZP3)
  3-[(1-carboxyvinyl)-oxy]benzoate + S-adenosyl-L-methionine + H2O = 6-amino-6-deoxyfutalosine + hydrogencarbonate + L-methionine + H(+) [RHEA:33075]
Member: cyclic dehypoxanthinyl futalosine synthase (EC 1.21.98.1). Genes: mqnC (LK07_14090, A0A221NYV9)
  dehypoxanthine futalosine + S-adenosyl-L-methionine = cyclic dehypoxanthinylfutalosinate + 5'-deoxyadenosine + L-methionine + H(+) [RHEA:33083]
Member: 5,8-dihydroxy-2-naphthoate synthase (EC 4.1.99.29). Genes: mqnD (LK07_19555, A0A221P0U6)
  cyclic dehypoxanthinylfutalosinate = 1,4-dihydroxy-6-naphthoate + dihydroxyacetone [RHEA:33087]
Member: chorismate dehydratase (EC 4.2.1.151). Genes: mqnA (LK07_14110, A0A221NYE9)
  chorismate = 3-[(1-carboxyvinyl)-oxy]benzoate + H2O [RHEA:40051]

Pathway: menaquinone biosynthesis (quinol/quinone metabolism) in Streptomyces pluripotens.
